A KEGG organism pathway
Organism: Methyloceanibacter caenitepidi (Prokaryotes > Bacteria > Alphaproteobacteria > Methyloceanibacter)
The steps and any description are KEGG's general ones. This genome's genes are matched to them by orthology.
Only part of this genome's gene assignments is listed here.

Genes
* GL4_1694: isocitrate dehydrogenase [K00031; EC 1.1.1.42]
* GL4_3378: alanine-glyoxylate transaminase / serine-glyoxylate transaminase / serine-pyruvate transaminase [K00830; EC 2.6.1.44, 2.6.1.45, 2.6.1.51]
* GL4_1721: long-chain-fatty-acid---CoA ligase [K01897; EC 6.2.1.3]
* GL4_0948: catalase [K03781; EC 1.11.1.6]
* GL4_2598: superoxide dismutase, Fe-Mn family [K04564; EC 1.15.1.1]
* GL4_0096: superoxide dismutase, Cu-Zn family [K04565; EC 1.15.1.1]

This pathway is Peroxisome - Methyloceanibacter caenitepidi.
KEGG pathway mcg04146
Class: Cellular Processes > Transport and catabolism

Peroxisomes are essential organelles that play a key role in redox signalling and lipid homeostasis. They contribute to many crucial metabolic processes such as fatty acid oxidation, biosynthesis of ether lipids and free radical detoxification. The biogenesis of peroxisomes starts with the early peroxins PEX3, PEX16 and PEX19 and proceeds via several steps. The import of membrane proteins into peroxisomes needs PEX19 for recognition, targeting and insertion via docking at PEX3. Matrix proteins in the cytosol are recognized by peroxisomal targeting signals (PTS) and transported to the docking complex at the peroxisomal membrane. Peroxisomes' deficiencies lead to severe and often fatal inherited peroxisomal disorders (PD). PDs are usually classified in two groups. The first group is disorders of peroxisome biogenesis which include Zellweger syndrome, and the second group is single peroxisomal enzyme deficiencies.
